Pathway: One carbon pool by folate - Maricurvus nonylphenolicus
KEGG pathway mny00670
Organism: Maricurvus nonylphenolicus (Prokaryotes > Bacteria > other Gammaproteobacteria > Maricurvus)
Projected from a reference pathway through KEGG orthologs, so not all of it need apply to this organism.
Only part of this genome's gene assignments is listed here.
Class: Metabolism > Metabolism of cofactors and vitamins

## Methionine degradation (module M00035, partly present)
1) L-Methionine => S-Adenosyl-L-methionine. Orthophosphate + Diphosphate + S-Adenosyl-L-methionine <=> ATP + L-Methionine + H2O (R00177, EC 2.5.1.6). Catalysed by S-adenosylmethionine synthetase: metK (R50073_47160).
2) S-Adenosyl-L-methionine => S-Adenosyl-L-homocysteine. Reaction R04858.
3) S-Adenosyl-L-homocysteine => L-Homocysteine. S-Adenosyl-L-homocysteine + H2O <=> Adenosine + L-Homocysteine (R00192, EC 3.13.2.1). Catalysed by adenosylhomocysteinase: ahcY (R50073_47170).
4) L-Serine + L-Homocysteine => L-Cystathionine. Reaction R01290.

## Further reactions
5,10-Methylenetetrahydrofolate <=> 5,10-Methenyltetrahydrofolate. 5,10-Methylenetetrahydrofolate + NADP+ <=> 5,10-Methenyltetrahydrofolate + NADPH (R01220, EC 1.5.1.5). Catalysed by methylenetetrahydrofolate dehydrogenase (NADP+) / methenyltetrahydrofolate cyclohydrolase: folD (R50073_26050).
5,10-Methenyltetrahydrofolate <=> 10-Formyltetrahydrofolate. 5,10-Methenyltetrahydrofolate + H2O <=> 10-Formyltetrahydrofolate + H+ (R01655, EC 3.5.4.9). Catalysed by methylenetetrahydrofolate dehydrogenase (NADP+) / methenyltetrahydrofolate cyclohydrolase: folD.
5-Methyltetrahydrofolate <=> Tetrahydrofolate. 5-Methyltetrahydrofolate + L-Homocysteine <=> Tetrahydrofolate + L-Methionine (R00946, EC 2.1.1.13). Catalysed by 5-methyltetrahydrofolate--homocysteine methyltransferase: metH (R50073_23070).
Tetrahydrofolate <=> 5,10-Methylenetetrahydrofolate. [Protein]-S8-aminomethyldihydrolipoyllysine + Tetrahydrofolate <=> Dihydrolipoylprotein + 5,10-Methylenetetrahydrofolate + Ammonia (R04125, EC 2.1.2.10). Catalysed by glycine cleavage system T protein (aminomethyltransferase): gcvT_1 (R50073_06440), gcvT_2 (R50073_47790).
Dihydrofolate <=> Tetrahydrofolate. Tetrahydrofolate + NAD+ <=> Dihydrofolate + NADH + H+ (R00936, EC 1.5.1.3). Catalysed by dihydrofolate reductase: dfrA (R50073_46610).
Dihydrofolate <=> Tetrahydrofolate. Tetrahydrofolate + NADP+ <=> Dihydrofolate + NADPH + H+ (R00939, EC 1.5.1.3). Catalysed by dihydrofolate reductase: dfrA.
5,10-Methylenetetrahydrofolate => 5-Methyltetrahydrofolate. 5-Methyltetrahydrofolate + NAD+ <=> 5,10-Methylenetetrahydrofolate + NADH + H+ (R07168, EC 1.5.1.54). Catalysed by methylenetetrahydrofolate reductase (NADH): metF (R50073_47180).
5,10-Methenyltetrahydrofolate => Folinic acid. Folinic acid <=> 5,10-Methenyltetrahydrofolate + H2O (R02300, EC 2.1.2.10). Catalysed by glycine cleavage system T protein (aminomethyltransferase): gcvT_1, gcvT_2.
5,10-Methenyltetrahydrofolate => Tetrahydrofolate. 5'-Phosphoribosylglycinamide + 5,10-Methenyltetrahydrofolate + H2O <=> 5'-Phosphoribosyl-N-formylglycinamide + Tetrahydrofolate (R04326, EC 2.1.2.2). Catalysed by phosphoribosylglycinamide formyltransferase 1: purN (R50073_33940).
10-Formyltetrahydrofolate => Tetrahydrofolate. 10-Formyltetrahydrofolate + H2O <=> Formate + Tetrahydrofolate (R00944, EC 3.5.1.10). Catalysed by formyltetrahydrofolate deformylase: purU (R50073_45410).
10-Formyltetrahydrofolate <=> Tetrahydrofolate. 10-Formyltetrahydrofolate + 5'-Phosphoribosylglycinamide <=> Tetrahydrofolate + 5'-Phosphoribosyl-N-formylglycinamide (R04325, EC 2.1.2.2). Catalysed by phosphoribosylglycinamide formyltransferase 1: purN.
10-Formyltetrahydrofolate <=> Tetrahydrofolate. 10-Formyltetrahydrofolate + 1-(5'-Phosphoribosyl)-5-amino-4-imidazolecarboxamide <=> Tetrahydrofolate + 1-(5'-Phosphoribosyl)-5-formamido-4-imidazolecarboxamide (R04560, EC 2.1.2.3). Catalysed by phosphoribosylaminoimidazolecarboxamide formyltransferase / IMP cyclohydrolase: purH (R50073_39810).
Folate => Tetrahydrofolate. Tetrahydrofolate + 2 NAD+ <=> Folate + 2 NADH + 2 H+ (R00937, EC 1.5.1.3). Catalysed by dihydrofolate reductase: dfrA.
Folate => Tetrahydrofolate. Tetrahydrofolate + 2 NADP+ <=> Folate + 2 NADPH + 2 H+ (R00940, EC 1.5.1.3). Catalysed by dihydrofolate reductase: dfrA.
Folate <=> Dihydrofolate. Dihydrofolate + NAD+ <=> Folate + NADH + H+ (R02235, EC 1.5.1.3). Catalysed by dihydrofolate reductase: dfrA.
Folate <=> Dihydrofolate. Dihydrofolate + NADP+ <=> Folate + NADPH + H+ (R02236, EC 1.5.1.3). Catalysed by dihydrofolate reductase: dfrA.

## Other genes on the map
gcvP_1 (R50073_06460): glycine cleavage system P protein (glycine dehydrogenase) [K00281; EC 1.4.4.2]
gcvP_2 (R50073_38330): glycine cleavage system P protein (glycine dehydrogenase) [K00281; EC 1.4.4.2]
lpdA (R50073_20200): dihydrolipoyl dehydrogenase [K00382; EC 1.8.1.4]
gcvH_1 (R50073_06450): glycine cleavage system H protein [K02437]
gcvH_2 (R50073_47800): glycine cleavage system H protein [K02437]

## Modules complete in this genome
Tetrahydrofolate biosynthesis, GTP => THF (M00126)
Glycine cleavage system (M00621)
